Organism: Buchnera aphidicola (Cinara tujafilina). Proteins placed by automatic annotation (unreviewed entries).

Sub-pathway: heme O from protoheme
Step 1 of 1: heme o synthase (EC 2.5.1.141). Genes: cyoE (BCTU_302, F7WZK6)
  heme b + (2E,6E)-farnesyl diphosphate + H2O = Fe(II)-heme o + diphosphate [RHEA:28070]

Pathway: heme O biosynthesis (porphyrin-containing compound metabolism) in Buchnera aphidicola (Cinara tujafilina).
